Histidine biosynthesis in Azotobacter vinelandii DJ ATCC BAA-1303

Genome GCF_000021045.1 (Gammaproteobacteria); 10 of 11 orthologous groups present.

- PrsA, Phosphoribosylpyrophosphate synthetase (COG0462; EC 2.7.6.1): AVIN_RS18925 (WP_012702657.1, 313 aa), AVIN_RS21115 (WP_012703092.1, 326 aa)
  D-ribose 5-phosphate + ATP = 5-phospho-alpha-D-ribose 1-diphosphate + AMP + H(+)
- HisG, ATP phosphoribosyltransferase (COG0040; EC 2.4.2.17): AVIN_RS05870 (WP_012699938.1, 211 aa)
  1-(5-phospho-beta-D-ribosyl)-ATP + diphosphate = 5-phospho-alpha-D-ribose 1-diphosphate + ATP
- HisI2, Phosphoribosyl-ATP pyrophosphohydrolase (COG0140; EC 3.6.1.31): AVIN_RS20730 (WP_012703026.1, 111 aa)
  1-(5-phospho-beta-D-ribosyl)-ATP + H2O = 1-(5-phospho-beta-D-ribosyl)-5'-AMP + diphosphate + H(+)
- HisI1, Phosphoribosyl-AMP cyclohydrolase (COG0139; EC 3.5.4.19): AVIN_RS20725 (WP_012703025.1, 133 aa)
  1-(5-phospho-beta-D-ribosyl)-5'-AMP + H2O = 1-(5-phospho-beta-D-ribosyl)-5-[(5-phospho-beta-D-ribosylamino)methylideneamino]imidazole-4-carboxamide
- HisA, Phosphoribosylformimino-5-aminoimidazole carboxamide ribonucleotide (ProFAR) isomerase (COG0106; EC 5.3.1.16): AVIN_RS02185 (WP_012699145.1, 245 aa)
  1-(5-phospho-beta-D-ribosyl)-5-[(5-phospho-beta-D-ribosylamino)methylideneamino]imidazole-4-carboxamide = 5-[(5-phospho-1-deoxy-D-ribulos-1-ylimino)methylamino]-1-(5-phospho-beta-D-ribosyl)imidazole-4-carboxamide
- HisF, Imidazole glycerol-phosphate, synthase subunit (COG0107; EC 4.3.2.10): AVIN_RS02190 (WP_012699146.1, 256 aa)
  5-[(5-phospho-1-deoxy-D-ribulos-1-ylimino)methylamino]-1-(5-phospho-beta-D-ribosyl)imidazole-4-carboxamide + L-glutamine = D-erythro-1-(imidazol-4-yl)glycerol 3-phosphate + 5-amino-1-(5-phospho-beta-D-ribosyl)imidazole-4-carboxamide + L-glutamate + H(+)
- HisH, Imidazole glycerol-phosphate synthase, glutamine amidotransferase subunit (COG0118; EC 4.3.2.10): AVIN_RS02175 (WP_012699143.1, 212 aa)
  5-[(5-phospho-1-deoxy-D-ribulos-1-ylimino)methylamino]-1-(5-phospho-beta-D-ribosyl)imidazole-4-carboxamide + L-glutamine = D-erythro-1-(imidazol-4-yl)glycerol 3-phosphate + 5-amino-1-(5-phospho-beta-D-ribosyl)imidazole-4-carboxamide + L-glutamate + H(+)
- HisB2, Imidazole glycerol-phosphate dehydratase (COG0131; EC 4.2.1.19): AVIN_RS02170 (WP_012699142.1, 197 aa)
  D-erythro-1-(imidazol-4-yl)glycerol 3-phosphate = 3-(imidazol-4-yl)-2-oxopropyl phosphate + H2O
- HisB1/GmhB, Histidinol phosphatase, HAD superfamily (COG0241; EC 3.1.3.15): AVIN_RS00095 (WP_012698705.1, 180 aa)
  L-histidinol phosphate + H2O = L-histidinol + phosphate
- HisD, Histidinol dehydrogenase (COG0141; EC 1.1.1.23): AVIN_RS05875 (WP_012699939.1, 436 aa)
  L-histidinol + 2 NAD(+) + H2O = L-histidine + 2 NADH + 3 H(+)
Not found in this genome: HIS2 (COG1387)
